Gut microbiome atlas model msp_1777: Exchange and demand reactions
Organism: unclassified Lachnospiraceae (metagenomic species pangenome msp_1777)
135 reactions.

Boundary reactions, boundary, both ways: Cl-; Cu2+; Mg; Ca2+; H2O; H2; Fe2+; fe3; L-Alanine; L-Arginine; L-Asparagine; L-Aspartate; L-Cysteine; L-Glutamate; L-Glutamine; L-Histidine; L-Isoleucine; L-Leucine; L-Lysine; L-Methionine; L-Phenylalanine; L-Threonine; L-Tryptophan; L-Tyrosine; L-Valine; Glycine; L-Proline; Mn2+; Co2+; Folate; H+; Zn2+; L-Serine.

Boundary reactions, boundary, closed by default: Sulfate; NH3; Nitrite; O2; H2S; Amylotriose; BIOT; Cytidine; Cytosine; D-Alanine; Deoxyguanosine; Deoxyinosine; Deoxyuridine; D-Serine; GLUM; Glycerol; GSH; Guanine; Homocysteine; L-Inositol; Ornithine; PPi; XAN; 5'-Deoxyadenosine; Calomide; Carnosine; Cbl; Citrate; Cys-Gly; Glycolaldehyde; Maltohexaose; Methanol; N-Acetyl-D-glucosamine; PM; Putrescine; Salicin; Sorbitol; Spermidine; Taurine; Thiamin; Ursin; Oxidized glutathione; Adenine; Nicotinamide; 4-Hydroxybenzoate; D-Glutamate; N-Acetyl-D-mannosamine; Siroheme; Menaquinone 7; 2-Demethylmenaquinone 8; Menaquinone 8; Ubiquinone-8; Neu5Ac; Nicotinamide ribonucleotide; 1,2-Diacyl-sn-glycerol dioctadecanoyl; D-Mannitol; Amylose; Melitose; H2O2; NO; Sulfite.

Boundary reactions, boundary, leaves the system: Biomass; D-Lactate; Ethanol; Formate; L-Lactate; Propionate; CO2; Acetate; Succinate; (S,S)-2,3-Butanediol; Acetaldehyde; Choline; Acetoacetate; Fumarate; indol; Isovaleric acid.

Boundary reactions, boundary, enters the system: Phosphate; D-Glucose; Adenosine; AMP; Deoxyadenosine; Deoxycytidine; D-Ribose; Heme; HYXN; Inosine; LACT; Maltose; Niacin; Pyridoxal; Riboflavin; Sucrose; Thyminose; Uracil; Uridine; PAN; D-Fructose; D-Mannose; beta D-Galactose; Starch; Melibiose.